Thiamine biosynthesis in Candidatus Nitrosoglobus terrae TAO100

Genome GCF_002356115.1 (Gammaproteobacteria); 6 of 11 orthologous groups present.

- ThiC, 4-amino-2-methyl-5-hydroxymethylpyrimidine (HMP) synthase ThiC (COG0422; EC 4.1.99.17): TAO_RS01875 (WP_096526361.1, 624 aa)
  5-amino-1-(5-phospho-beta-D-ribosyl)imidazole + S-adenosyl-L-methionine = 4-amino-2-methyl-5-(phosphooxymethyl)pyrimidine + CO + 5'-deoxyadenosine + formate + L-methionine + 3 H(+)
- ThiD, Hydroxymethylpyrimidine/phosphomethylpyrimidine kinase (COG0351; EC 2.7.1.49;EC 2.7.4.7): TAO_RS04825 (WP_096526865.1, 267 aa)
  4-amino-5-hydroxymethyl-2-methylpyrimidine + ATP = 4-amino-2-methyl-5-(phosphooxymethyl)pyrimidine + ADP + H(+); 4-amino-2-methyl-5-(phosphooxymethyl)pyrimidine + ATP = 4-amino-2-methyl-5-(diphosphooxymethyl)pyrimidine + ADP
- ThiS, Sulfur carrier protein ThiS (COG2104): TAO_RS09915 (WP_231910593.1, 68 aa)
- ThiE, Thiamine monophosphate synthase (COG0352; EC 2.5.1.3): TAO_RS01545 (WP_096527705.1, 213 aa), TAO_RS08905 (WP_096527573.1, 322 aa)
  (1) 2-[(2R,5Z)-2-carboxy-4-methylthiazol-5(2H)-ylidene]ethyl phosphate + 4-amino-2-methyl-5-(diphosphooxymethyl)pyrimidine + 2 H(+) = thiamine phosphate + CO2 + diphosphate. (2) 2-(2-carboxy-4-methylthiazol-5-yl)ethyl phosphate + 4-amino-2-methyl-5-(diphosphooxymethyl)pyrimidine + 2 H(+) = thiamine phosphate + CO2 + diphosphate. (3) 4-methyl-5-(2-phosphooxyethyl)-thiazole + 4-amino-2-methyl-5-(diphosphooxymethyl)pyrimidine + H(+) = thiamine phosphate + diphosphate
- ThiG, Thiazole synthase ThiGH, ThiG subunit (COG2022; EC 2.8.1.10): TAO_RS05295 (WP_231910592.1, 262 aa)
  [ThiS sulfur-carrier protein]-C-terminal-Gly-aminoethanethioate + 2-iminoacetate + 1-deoxy-D-xylulose 5-phosphate = [ThiS sulfur-carrier protein]-C-terminal Gly-Gly + 2-[(2R,5Z)-2-carboxy-4-methylthiazol-5(2H)-ylidene]ethyl phosphate + 2 H2O + H(+)
- ThiL, Thiamine monophosphate kinase (COG0611; EC 2.7.4.16): TAO_RS03615 (WP_231910563.1, 321 aa)
  thiamine phosphate + ATP = thiamine diphosphate + ADP
Not found in this genome: ThiI (COG0301), ThiH (COG1060), ThiM (COG2145), ThiN (COG1564), ThiR (COG1992)
